superpathway of acetyl-CoA biosynthesis

Organism: Musa acuminata
Source: BananaCyc enzyme list, placed on PMN pathways by enzyme name (computationally predicted pathway/genome database)

Identifier: PWY-5173
Pathway class: Acetyl-CoA Biosynthesis
Sub-pathways: acetyl-CoA biosynthesis III (from citrate); pyruvate decarboxylation to acetyl CoA
Linked pathways: pyruvate -> Calvin-Benson-Bassham cycle -> glycolysis IV (plant cytosol)
Evidence in the reference record: curator inference

Summary (from the reference record of this pathway):
Acetyl-CoA is a central metabolite that plays important roles in many aspects of metabolism. In plant cells, there are at least four distinct acetyl-CoA pools in different subcellular compartments, the cytosol, the mitochondrion, the plastid, and the microbody. Each pool is used in the biosynthesis of distinct metabolites in the corresponding subcellular location. The cytosolic acetyl-CoAs are substrates for the synthesis of many secondary metabolites including flavonoids and terpenoids, and very long chain fatty acids which are themselves substrates for storage lipids and cuticle waxes. The mitochondrial acetyl-CoAs feed into the TCA cycle for the generation of energy and reducing power. The plastid acetyl-CoAs serve as precursors of de novo fatty acid biosynthesis. In the glyoxysome, acetyl-CoAs generated from the breakdown of storage lipids are converted to carbohydrates via the glyoxylate cycle and gluconeogenesis. Research advances in the recent years have addressed questions concerning where the individual acetyl-CoA pools are made from, especially for the mitochondrial, plastid and cytosolic pools. In the mitochondrion and plastid, acetyl-CoA is derived from pyruvate by pyruvate dehydrogenase complex composed of three enzyme activities, pyruvate dehydrogenase, dihydrolipoyl acetyltransferase, and dihydrolipoyl dehydrogenase. Pyruvate is generated from glycolysis in the cytosol which then enters the mitochondrion. In the plastid, pyruvate is generated from the Calvin cycle. Plants have two forms of pyruvate dehydrogenase complex, one in the plastid and the other in the mitochondrion. The two complexes differ in many aspects of enzyme characteristics and regulations. In the cytosol, acetyl-CoA is generated from citrate, which itself is derived from the TCA cycle and exported out of the mitochondrion. The conversion of citrate to acetyl-CoA is catalyzed by citrate-ATP lyase. This enzyme activity has only been detected in plants and vertebrates.

Reactions in order:
[acetyl-CoA biosynthesis III (from citrate)]
1. citrate + coenzyme A + ATP => oxaloacetate + acetyl-CoA + phosphate + ADP (EC 2.3.3.8; ATP-CITRATE-PRO-S--LYASE-RXN)
   enzyme: ATP-citrate synthase, encoded by MA11_G04770, MA01_G09280, MA11_G23600, MA01_G17510, MA08_G06070, MA08_G10410, MA08_G10450
[pyruvate decarboxylation to acetyl CoA]
2. coenzyme A + a [pyruvate dehydrogenase E2 protein] N6-S-acetyldihydrolipoyl-L-lysine => acetyl-CoA + a [pyruvate dehydrogenase E2 protein] N6-dihydrolipoyl-L-lysine (EC 2.3.1.12; RXN0-1133)
   enzyme: lipoate acetyltransferase, encoded by MA10_G09080, MA03_G18460, MA08_G17990, MA03_G07300, MA09_G08190
   follows step 4
3. a [pyruvate dehydrogenase E2 protein] N6-dihydrolipoyl-L-lysine + NAD+ => a [pyruvate dehydrogenase E2 protein] N6-lipoyl-L-lysine + NADH + H+ (EC 1.8.1.4; RXN0-1132)
   enzyme: dihydrolipoamide dehydrogenase, encoded by MA11_G12560, MA01_G11770, MA03_G12420, MA02_G03980
4. pyruvate + a [pyruvate dehydrogenase E2 protein] N6-lipoyl-L-lysine + H+ => a [pyruvate dehydrogenase E2 protein] N6-S-acetyldihydrolipoyl-L-lysine + CO2 (EC 1.2.4.1; RXN0-1134)
   enzyme: pyruvate:[dihydrolipoyllysine-residue acetyltransferase]-lipoyllysine 2-oxidoreductase, encoded by MA05_G21130, MA10_G29610, MA05_G27260, MA11_G20960, MA01_G11600, MA07_G05600, MA02_G14810, MA08_G08880, MA04_G26730, MA04_G26740, MA04_G26750, MA04_G38050, MA05_G02480

Genes (29): MA11_G04770, MA01_G09280, MA11_G23600, MA01_G17510, MA08_G06070, MA08_G10410, MA08_G10450, MA10_G09080, MA03_G18460, MA08_G17990, MA03_G07300, MA09_G08190, MA11_G12560, MA01_G11770, MA03_G12420, MA02_G03980, MA05_G21130, MA10_G29610, MA05_G27260, MA11_G20960, MA01_G11600, MA07_G05600, MA02_G14810, MA08_G08880, MA04_G26730, MA04_G26740, MA04_G26750, MA04_G38050, MA05_G02480
